Verticillium dahliae VdLs.17 (Verda1)

Carbohydrate-active enzymes of this genome, by CAZy family (JGI protein ids).
Taxonomy ID: 498257
Lineage: cellular organisms; Eukaryota; Opisthokonta; Fungi; Dikarya; Ascomycota; saccharomyceta; Pezizomycotina; leotiomyceta; sordariomyceta; Sordariomycetes; Hypocreomycetidae; Glomerellales; Plectosphaerellaceae; Verticillium; Verticillium dahliae
PMID: 21829347
Glycoside Hydrolases (GH) in 279 proteins; GlycosylTransferases (GT) in 108 proteins; Polysaccharide Lyases (PL) in 36 proteins; Carbohydrate Esterases (CE) in 47 proteins; Auxiliary Activitys (AA) in 73 proteins; Carbohydrate-Binding Modules (CBM) in 73 proteins

GH1
  7798
  3111
  1525
GH2
  10259
  2008
  9150
  7901
  865
  1081
GH3
  6841
  2107
  1095
  5972
  3781
  9217
  1098
  7875
  7700
  4263
  3758
  5628
  134
  5741
  1129
  3657
  4062
GH5
  4579
  3875
  8400
  10006
  6182
  8945
  6093
  1453
  10068
  2995
GH5+CBM1
  2803
GH6
  2080
  9266
  3129
GH7
  8056
  5864
  3343
GH7+CBM1
  8725
  6757
  752
GH10
  3791
  8627
  9988
  9053
GH11
  10287
  9034
  812
  10286
GH11+CBM1
  1993
GH12
  6791
  2807
  2022
  6881
  9261
GH12+CBM1
  2924
GH13
  1473
  896
  1804
  9753
  9567
  3233
GH13+GH133
  7366
GH15
  9654
GH15+CBM20
  408
  6619
  8770
GH16
  7880
  3487
  9586
  9724
  7100
  6748
  9279
  5487
  3501
  4326
  7945
GH17
  2703
  5858
  8385
  7627
  7009
  511
  6355
GH18
  8193
  7514
  2034
  10026
  5089
  2343
  2252
  5361
  10382
  1176
  5908
  6828
  10077
  322
  9660
  7554
  10123
GH18+CBM18+CBM18
  2356
GH20
  4914
  9728
  6752
GH24
  5902
GH27
  6940
  10001
  5721
  8478
GH27+CBM35
  8065
GH28
  1820
  1802
  3616
  768
  3126
  6447
  10221
  8037
  3615
  8705
  5714
  2823
GH30
  6758
GH31
  1097
  6892
  7657
  10132
  5737
  2878
  805
  4555
  9946
GH32
  1069
  9036
GH33
  2776
GH35
  717
  6831
  3178
  9978
  303
GH36
  2396
GH37
  8280
  4964
GH38
  2513
  9542
GH39
  9948
GH43
  6749
  1027
  8951
  7456
  8952
  5039
  4825
GH43+CBM1
  9052
GH43+CBM35
  5961
  8615
GH43+CBM42
  8795
GH43+CBM91
  5650
  2001
  6832
  8872
  3335
  716
  4169
  9103
  6793
GH43+GH43
  6532
GH45
  3931
GH45+CBM1
  2082
GH47
  273
  5917
  8650
  8652
  1911
  3873
  8426
  1900
GH49
  9576
GH51
  5918
  5262
GH53
  5636
GH54+CBM42
  9580
GH55
  5966
  8341
  7972
GH63
  4743
GH64
  2150
  8170
GH67
  8768
GH71+CBM24+CBM24+CBM24
  9326
  9345
GH72
  6909
  2686
  144
GH72+CBM43
  2710
GH74
  864
GH74+CBM1
  5634
GH75
  6709
GH76
  7807
  4282
  5259
  5586
  598
  260
  7497
GH78
  1125
  7037
  4689
  6233
  9583
  8956
  9886
  1745
  3473
  1315
GH79
  2380
  8957
GH81
  8214
  4534
GH88
  7255
  10005
  6801
  879
GH92
  8144
  4615
  458
GH93
  1167
GH95
  5925
  3113
GH105
  2256
  3623
  7872
  10280
GH114
  3556
  7987
  2221
GH115
  2038
  4547
  10050
GH125
  7190
GH128
  5356
  7516
  2298
  3769
GH131+CBM1
  8140
GH132
  5542
  8263
GH135
  3557
GH136
  1953
GH146
  335
GH152
  6576
GH154
  4728
  7258
  6802
GHnc
  69
  7351
  2314
  223
  9028
  4047
  3508
GT1
  6500
  4525
  3396
  1432
  729
  3700
  7534
  3268
  5058
  4069
  5888
  6231
GT2
  419
  10510
  376
  8383
  6737
  7738
  420
  2024
  923
  8692
  1894
  6789
  4939
  6601
  6161
  2646
  7232
GT3
  4389
GT4
  3559
  3068
  9024
  3719
  2667
  3018
GT8
  9842
  635
  4212
  196
GT15
  6254
  4768
  6150
  5051
  949
GT20
  8011
  6947
  9233
GT21
  5713
GT22
  1260
  1305
  3472
  9751
GT24
  6975
GT31
  4517
  10368
  3098
  8115
GT32
  10125
  3133
  7978
GT33
  610
GT34
  8219
  2460
  9582
GT35
  5503
GT39
  8389
  9174
  10191
GT41
  9805
GT48
  7006
  7007
GT50
  1833
GT57
  9510
  8965
GT58
  6262
GT59
  3411
GT61
  8651
GT62
  7479
  9458
  225
GT64
  3632
  7441
GT66
  8474
GT69
  1435
  8390
GT76
  925
GT90
  8073
  6815
  8072
  2326
  7277
  64
  8127
GTnc
  4640
  3156
  3230
  7878
  8379
  1668
  8150
  2800
  10336
  6826
  83
  6727
  1970
  8735
PL1
  3585
  3084
  3672
  7867
  2662
  862
  8900
  8001
  8062
  9962
  920
  8044
  740
  3277
  2756
  2760
PL1+CBM1
  5082
PL3
  1983
  8793
  3754
  5033
  3286
  5871
  5884
  8596
  1715
  2785
PL4
  7496
  8804
  2637
  5219
PL9
  5597
  2868
PL11
  8175
PL26
  8778
CE1
  808
  2943
  2999
CE1+CBM1
  1994
CE3
  8876
  2631
CE4
  8575
  1178
  6959
  8483
  2660
CE4+CBM18
  3245
CE4+CBM18+CBM18
  6160
CE5
  4259
  976
  6761
  8718
  445
  8866
  5626
  8359
  2862
  6022
  8715
  2743
  491
CE5+CBM1
  3302
CE8
  3399
  1317
  6448
CE8+CE8+CE8+CE8+CE8
  7321
CE9
  1093
CE12
  10071
  1316
  5711
  6353
CE16
  600
  9006
CEnc
  2730
  5388
  6383
  8750
  1001
AA1
  2744
  8798
  189
  34
  6267
AA2
  782
  7458
  8358
  2032
AA3
  3659
  8743
  5730
  2708
  3621
  1005
  618
  846
  10028
  8855
  2784
  6073
  10284
  9800
  6063
  9776
  8883
  9198
  9140
  1807
  7861
  3293
AA5
  5270
  5078
AA6
  4121
AA7
  1966
AA8+AA12
  5214
AA8+AA3+CBM1
  914
AA9
  7869
  3609
  5949
  1825
  1815
  5596
  9648
  10000
  8063
  6625
  3674
  6965
  8117
  6877
  2739
  3745
  871
  2422
  3226
  528
  10039
  8653
  4205
  2193
AA9+CBM1
  10274
  1226
  2918
AA11
  9301
  4339
AA12
  7163
  6773
AA13+CBM20
  2653
AA16
  9796
  6533
CBM1
  170
  3656
  7246
CBM1+CE15
  801
CBM1+GH5
  6358
  8195
  4164
CBM1+GH6
  2728
CBM1+PL3
  63
CBM18
  8338
CBM18+CBM18+CBM18+CBM18
  8227
CBM18+CBM18+CBM18+CBM18+CBM18+CBM18+CBM18+CBM18+CBM18+CBM18+CBM18
  6827
CBM18+CE4
  6162
CBM18+GH16
  6155
CBM35+GH26
  6751
CBM38+GH32
  8136
CBM48
  62
  1701
  4697
CBM48+GH13
  7068
CBM50
  4171
CBM50+CBM50
  3902
  10424
CBM50+CBM50+CBM18+GH18
  3901
  2518
CBM50+CBM50+CBM50+CBM50
  10025
CBM50+CBM50+CBM50+CBM50+CBM50
  3689
CBM63
  9690
CBM87+CE18
  2583
  3555